L-proline degradation into L-glutamate in Fimbriimonas ginsengisoli Gsoil 348

Class: Amino-acid degradation. Proteins placed by automatic annotation (unreviewed entries).

Sub-pathway: L-glutamate from L-proline
Step 1 of 2: proline dehydrogenase (EC 1.5.5.2). Genes: OP10G_3528 (A0A068NTX9)
  L-proline + a quinone = (S)-1-pyrroline-5-carboxylate + a quinol + H(+) [RHEA:23784]
Step 2 of 2: L-glutamate gamma-semialdehyde dehydrogenase (EC 1.2.1.88). Genes: OP10G_1184 (A0A068NMG1)
  L-glutamate 5-semialdehyde + NAD(+) + H2O = L-glutamate + NADH + 2 H(+) [RHEA:30235]
